Entner-Doudoroff pathway in Oerskovia KBS0722

Genome GCF_005937995.2 (Actinomycetota); 1 of 1 orthologous groups present.

- Eda, 2-keto-3-deoxy-6-phosphogluconate aldolase (COG0800; EC 4.1.2.14): FFI11_RS09740 (WP_138825197.1, 228 aa)
  2-dehydro-3-deoxy-6-phospho-D-gluconate = D-glyceraldehyde 3-phosphate + pyruvate
